Malonyl-CoA biosynthesis in Trichinella murrelli

Class: Lipid metabolism. Proteins placed by automatic annotation (unreviewed entries).

Sub-pathway: malonyl-CoA from acetyl-CoA
Step 1 of 1: biotin carboxylase (EC 6.3.4.14); acetyl-CoA carboxylase (EC 6.4.1.2). Genes: ACAC (T05_10732, A0A0V0TX02)
  N(6)-biotinyl-L-lysyl-[protein] + hydrogencarbonate + ATP = N(6)-carboxybiotinyl-L-lysyl-[protein] + ADP + phosphate + H(+) [RHEA:13501]
  hydrogencarbonate + acetyl-CoA + ATP = malonyl-CoA + ADP + phosphate + H(+) [RHEA:11308]
